Organism: Manihot esculenta
Source: CassavaCyc enzyme list, placed on PMN pathways by enzyme name (computationally predicted pathway/genome database)

Reaction steps:
1. H+ + L-serine + palmitoyl-CoA => CO2 + 3-dehydrosphinganine + coenzyme A (EC 2.3.1.50)
   enzyme: serine palmitoyltransferase, encoded by Manes.05G162000, Manes.12G080800, Manes.13G154966, Manes.14G046600, Manes.04G091700, Manes.06G124900
2. 3-dehydrosphinganine + NADPH + H+ => sphinganine + NADP+ (EC 1.1.1.102)
   enzyme: 3-ketodihydrosphingosine reductase, encoded by Manes.08G075500
   enzyme: 3-dehydrosphinganine reductase, encoded by Manes.13G126100
3. sphinganine + an acyl-CoA => a dihydroceramide + coenzyme A + H+ (EC 2.3.1.24)
   no enzyme is linked to this step in the database
4. a dihydroceramide + a sterol 3-glucoside => a β-D-glucosyl-N-acylsphinganine + a sterol (EC 2.4.1)
   no enzyme is linked to this step in the database
5. UDP-α-D-glucose + a dihydroceramide => a β-D-glucosyl-N-acylsphinganine + UDP + H+ (EC 2.4.1.80)
   enzyme: Ceramide glucosyltransferase, encoded by Manes.03G027300, Manes.16G108600
   follows step 3
6. a β-D-glucosyl-N-acylsphinganine + dioxygen + 2 ferrocytochrome b5 + 2 H+ => a β-D-glucosyl-N-acylsphingosine + 2 ferricytochrome b5 + 2 H2O (EC 1.14.19.17)
   no enzyme is linked to this step in the database
   follows step 4
7. a dihydroceramide + dioxygen + 2 ferrocytochrome b5 + 2 H+ => a (C18)-phytoceramide + H2O + 2 ferricytochrome b5 (EC 1.14.18.5)
   enzyme: sphingolipid 4-monooxygenase, encoded by Manes.02G186400, Manes.05G100600, Manes.01G186400, Manes.18G096500
   follows step 3
8. a (C18)-phytoceramide + dioxygen + 2 ferrocytochrome b5 + 2 H+ => an (8E)-4-hydroxysphing-8-enine ceramide + 2 ferricytochrome b5 + 2 H2O (EC 1.14.19.29)
   enzyme: ceramide II desaturase, encoded by Manes.03G048600, Manes.16G081200
9. a dihydroceramide + ATP => a dihydroceramide 1-phosphate + ADP + H+ (EC 2.7.1.138)
   enzyme: Ceramide kinase, encoded by Manes.06G132300
   follows step 3
10. a dihydroceramide + dioxygen + 2 ferrocytochrome b5 + 2 H+ => a (2'R)-2'-hydroxydihydroceramide + 2 ferricytochrome b5 + H2O (EC 1.14.18.7)
   no enzyme is linked to this step in the database
   follows step 3
11. a 1-phosphatidyl-1D-myo-inositol + a dihydroceramide => an inositol phosphodihydroceramide + a 1,2-diacyl-sn-glycerol (EC 2.7.1)
   enzyme: inositolphosphorylceramide synthase, encoded by Manes.02G180400, Manes.08G082900, Manes.09G099600, Manes.02G124300
   follows step 3
12. sphinganine + ATP => H+ + sphinganine 1-phosphate + ADP (EC 2.7.1.91)
   enzyme: sphinganine kinase, encoded by Manes.11G000400, Manes.16G021200
   follows step 2
13. sphinganine + dioxygen + 2 ferrocytochrome b5 + 2 H+ => phytosphingosine + H2O + 2 ferricytochrome b5 (EC 1.14.18.5)
   no enzyme is linked to this step in the database
   follows step 2

Genes (23): Manes.05G162000, Manes.12G080800, Manes.13G154966, Manes.14G046600, Manes.04G091700, Manes.06G124900, Manes.08G075500, Manes.13G126100, Manes.03G027300, Manes.16G108600, Manes.02G186400, Manes.05G100600, Manes.01G186400, Manes.18G096500, Manes.03G048600, Manes.16G081200, Manes.06G132300, Manes.02G180400, Manes.08G082900, Manes.09G099600, Manes.02G124300, Manes.11G000400, Manes.16G021200

The pathway described above is: sphingolipid biosynthesis (plants)

Identifier: PWY-5129
Synonyms: ceramide biosynthesis (plants)
Pathway class: Sphingolipid Biosynthesis
Evidence in the reference record: computational

Summary (from the reference record of this pathway):
General Background Sphingolipids are ubiquitous components of eukaryotic cells. They are composed of a long-chain base (amino alcohol), an amide linked fatty acyl chain, and a polar head. The predominant long-chain bases in plants are C18 amino alcohols, with sphinganine, 4-hydroxysphinganine, and 4-hydroxy-8-sphingenine being the prevalent long-chain bases. Whilst, the prevalent long-chain bases of many mammalian sphingolipids, sphingosine (4-sphingenine), is found only in trace amounts in plants. The predominant fatty acyl chains in plants are alpha-hydroxy fatty acids, with saturated C22 to C26 hydroxy fatty acyl chains, especially 2-hydroxylignoceric acid, are the most common ones. Ceramide (without a polar head group), glucosylceramide, and derivatives of inositolphosphorylceramide are the predominant plant sphingolipids. Sphingomyelin, which has phosphocholine as the polar head group and is the major phosphosphingolipid in animals, has not been detected in plants. On the other hand, yeast contains exclusively inositolphosphorylceramides. Species- and tissue-specific diversity of the long-chain base and fatty acyl chain exists in plant glucosylceramides. In general, seed glucosylceramides are enriched with dihydroxy long-chain bases and C16 to C20 saturated hydroxy fatty acids. In contrast, leaves are enriched with trihydroxy long-chain bases and very long-chain (C20 to C26) saturated and monoenoic hydroxy fatty acids. Monoenoic hydroxyl fatty acids are predominantly found in glucosylceramides from cold hardy crops and Arabidopsis. It is estimated that sphingolipids account for up to 10% of total lipids in plants. Glucosylceramide is the major sphingolipid. It is a significant lipid component of the plant cell plasma and tonoplast. While our knowledge of sphingolipid functions are mainly learned from studies in mammals and yeast, plant sphingolipids are thought to serve as membrane structural components and signal molecules. About This Pathway Two mechanisms were shown for ceramide formation via condensation of a fatty acyl group with the amino group of a long chain base. One utilizes acyl-CoAs and is catalyzed by sphinganine N-acyltransferase, the other uses free fatty acids by ceramide synthase. The sphinganine N-acyltransferase route is most likely the major route in plants. The relative activity of sphinganine N-acyltransferase using acyl-CoA of varying chain length from 16 to 24 carbons parallel the distribution of fatty acyl chains in glucosylceramides from different plant sources. It suggests that sphinganine N-acyltransferase plays a key role in determining the respective acyl chain composition of naturally occurring plant glucosylceramides. Although hydroxylation of the long chain base can occur with free sphinganine, hydroxylation and desaturation of long chain bases, as well as alpha-hydroxylation of fatty acyl chains, occur primarily after the formation of ceramides.
